Organism: Streptomonospora salina. Proteins placed by automatic annotation (unreviewed entries).

Sub-pathway: FAD from FMN
Step 1 of 1: FAD synthase (EC 2.7.7.2); riboflavin kinase (EC 2.7.1.26). Genes: HNR25_003455 (A0A841EB88)
  FMN + ATP + H(+) = FAD + diphosphate [RHEA:17237]
  riboflavin + ATP = FMN + ADP + H(+) [RHEA:14357]

Pathway: FAD biosynthesis (cofactor biosynthesis) in Streptomonospora salina.
